MapMan bin: Carbohydrate metabolism > sucrose metabolism > biosynthesis > cytosolic fructose-1,6-bisphosphatase
Species: Carica papaya
Database: MapMan bin assignment (PLAZA 5.0)
Identifier: 3.1.2.3
Parent bin: Carbohydrate metabolism > sucrose metabolism > biosynthesis

Genes assigned to this bin (1):
- Cpa.g.sc21.192
